Glycerol degradation via glycerol kinase pathway in Subdoligranulum variabile DSM 15176

Class: Polyol metabolism. Proteins placed by automatic annotation (unreviewed entries).

Sub-pathway: sn-glycerol 3-phosphate from glycerol
Step 1 of 1: glycerol kinase (EC 2.7.1.30). Genes: glpK (SUBVAR_06400, D1PPT3)
  glycerol + ATP = sn-glycerol 3-phosphate + ADP + H(+) [RHEA:21644]
